Organism: Arabidopsis thaliana
Source: MapMan bin assignment (PLAZA 5.0)

Genes assigned to this bin (1):
- AT2G37500 (arginine biosynthesis protein ArgJ family)

MapMan bin: Amino acid metabolism > biosynthesis > glutamate family > glutamate-derived amino acids > ornithine > N2-acetylornithine:glutamate acetyltransferase
Identifier: 4.1.1.1.1.5
Parent bin: Amino acid metabolism > biosynthesis > glutamate family > glutamate-derived amino acids > ornithine
